Aminoacyl-tRNA biosynthesis - Elaeis guineensis (African oil palm)
KEGG pathway egu00970
Organism: Elaeis guineensis (African oil palm) (Eukaryotes > Plants > Monocots > Palm family)
Projected from a reference pathway through KEGG orthologs, so not all of it need apply to this organism.
Class: Genetic Information Processing > Translation

Reactions
- L-Asparaginyl-tRNA(Asn) => L-Aspartyl-tRNA(Asn). L-Asparaginyl-tRNA(Asn) + L-Glutamate + Orthophosphate + ADP <=> L-Aspartyl-tRNA(Asn) + L-Glutamine + ATP + H2O (R04212, EC 6.3.5.6). Catalysed by aspartyl-tRNA(Asn)/glutamyl-tRNA(Gln) amidotransferase subunit A: 105056567; aspartyl-tRNA(Asn)/glutamyl-tRNA(Gln) amidotransferase subunit B: 105055783; aspartyl-tRNA(Asn)/glutamyl-tRNA(Gln) amidotransferase subunit C: 105034995.
- Glutaminyl-tRNA => L-Glutamyl-tRNA(Gln). Glutaminyl-tRNA + L-Glutamate + Orthophosphate + ADP <=> L-Glutamyl-tRNA(Gln) + L-Glutamine + ATP + H2O (R03905, EC 6.3.5.7). Catalysed by aspartyl-tRNA(Asn)/glutamyl-tRNA(Gln) amidotransferase subunit A: 105056567; aspartyl-tRNA(Asn)/glutamyl-tRNA(Gln) amidotransferase subunit B: 105055783; aspartyl-tRNA(Asn)/glutamyl-tRNA(Gln) amidotransferase subunit C: 105034995.
- L-Glutamate => L-Glutamyl-tRNA(Glu). tRNA(Glu) + L-Glutamate + ATP <=> L-Glutamyl-tRNA(Glu) + Diphosphate + AMP (R05578, EC 6.1.1.17). Catalysed by glutamyl-tRNA synthetase: 105040133, 105052855, 105059736.

Other genes on the map
- trnA-UGC (12079440): tRNA-Ala [K14218]
- trnA-UGC (12079454): tRNA-Ala [K14218]
- trnR-UCU (12079377): tRNA-Arg [K14219]
- trnR-ACG (12079450): tRNA-Arg [K14219]
- trnR-ACG (12079482): tRNA-Arg [K14219]
- trnN-GUU (12079449): tRNA-Asn [K14220]
- trnN-GUU (12079483): tRNA-Asn [K14220]
- trnD-GUC (12079384): tRNA-Asp [K14221]
- trnC-GCA (12079381): tRNA-Cys [K14222]
- trnQ-UUG (12079508): tRNA-Gln [K14223]
- trnE-UUC (12079386): tRNA-Glu [K14224]
- trnG-UCC (12079442): tRNA-Gly [K14225]
- trnG-GCC (12079463): tRNA-Gly [K14225]
- trnH-GUG (12079429): tRNA-His [K14226]
- trnH-GUG (12079510): tRNA-His [K14226]
- trnI-GAU (12079455): tRNA-Ile [K14227]
- trnI-GAU (12079479): tRNA-Ile [K14227]
- trnL-CAA (12079435): tRNA-Leu [K14228]
- trnL-UAA (12079469): tRNA-Leu [K14228]
- trnL-UAG (12079486): tRNA-Leu [K14228]
- trnL-CAA (12079498): tRNA-Leu [K14228]
- trnK-UUU (12079501): tRNA-Lys [K14229]
- trnM-CAU (12079398): tRNA-Met [K14230]
- trnM-CAU (12079432): tRNA-Met [K14230]
- trnfM-CAU (12079464): tRNA-Met [K14230]
- trnM-CAU (12079504): tRNA-Met [K14230]
- trnF-GAA (12079394): tRNA-Phe [K14231]
- trnP-UGG (12079409): tRNA-Pro [K14232]
- trnS-UGA (12079389): tRNA-Ser [K14233]
- trnS-GGA (12079467): tRNA-Ser [K14233]
- trnS-GCU (12079495): tRNA-Ser [K14233]
- trnT-GGU (12079387): tRNA-Thr [K14234]
- trnT-UGU (12079468): tRNA-Thr [K14234]
- trnW-CCA (12079408): tRNA-Trp [K14235]
- trnY-GUA (12079385): tRNA-Tyr [K14236]
- trnV-GAC (12079437): tRNA-Val [K14237]
- trnV-UAC (12079470): tRNA-Val [K14237]
- trnV-GAC (12079493): tRNA-Val [K14237]
